EMBL GEMs Corynebacterium riegelii PUDD 83A45: Aromatic Compounds Degradation, B Ketoadipate pathway
Organism: Corynebacterium riegelii PUDD 83A45
9 reactions and 10 genes.
The model file names no subsystems; reactions are grouped by the subsystem or pathway that their identifiers have in BiGG, VMH, KEGG or MetaCyc, so a group may be only a fragment of its pathway.

reaction | equation | compartment | EC | gene rule | PMID
4 hydroxybenzoate NADPHoxygen oxidoreductase  3 hydroxylating | 4-Hydroxybenzoate + H+ + NADPH + O2 => H2O + NADP+ + 3,4-Dihydroxybenzoate | cytosol | 1.14.13.33 | AK829_RS08415 [WP_052205448_1] | -
Protocatechuate 3 4 dioxygenase | O2 + 3,4-Dihydroxybenzoate => 2 H+ + Cis,cis-Butadiene-1,2,4-tricarboxylate | cytosol | 1.13.11.3 | pcaG [WP_052205451_1] and pcaH [WP_052205452_1] | -
MUCCY kt | H+ + Cis,cis-Butadiene-1,2,4-tricarboxylate => 4-Carboxymuconolactone | cytosol | 5.5.1.2 | AK829_RS08425 [WP_052205450_1] | -
4CMLCL kt | H+ + 4-Carboxymuconolactone => CO2 + 5-Oxo-4,5-dihydrofuran-2-acetate | cytosol | 4.1.1.44 | pcaC [WP_052205449_1] | -
Mucolactone isomerase | Mucolactone <=> 5-Oxo-4,5-dihydrofuran-2-acetate | cytosol | 5.3.3.4 | catC [WP_052205826_1] | -
3-oxoadipate enol-lactone hydrolase | H2O + 5-Oxo-4,5-dihydrofuran-2-acetate => H+ + 3-Oxoadipate | cytosol | 3.1.1.24 | AK829_RS00385 [WP_052203274_1] or AK829_RS10805 [WP_052205830_1] | -
3-oxoadipate CoA-transferase | Succinyl-CoA + 3-Oxoadipate => 3-Oxoadipyl-CoA + Succinate | cytosol | 2.8.3.6 | - | -
Catechol 1,2-dioxygenase; | O2 + Catechol => 2 H+ + Cis,cis-Muconate | cytosol | 1.13.11.1 | catA [WP_052205828_1] | -
Muconate cycloisomerase | H+ + Cis,cis-Muconate <=> Mucolactone | cytosol | 5.5.1.1 | AK829_RS10800 [WP_052205829_1] | -